A KEGG organism pathway
Organism: Pendulispora brunnea (Prokaryotes > Bacteria > Myxococcota > Pendulispora)
Genes are placed on KEGG's reference pathway by orthology. The organism may not use every step.
Only part of this genome's gene assignments is listed here.

## Genes
* groL (LZC95_21070): chaperonin GroEL [K04077; EC 5.6.1.7]
* groL (LZC95_52415): chaperonin GroEL [K04077; EC 5.6.1.7]
* htpG (LZC95_07520): molecular chaperone HtpG [K04079]

This pathway is Integrated stress response (ISR) signaling pathway - Pendulispora brunnea.
KEGG pathway pbru04156
Class: Cellular Processes > Cell growth and death
